MapMan bin: RNA biosynthesis > RNA polymerase II-dependent transcription > RNA polymerase-II phosphorylation/dephosphorylation > CTDK-I protein kinase complex > catalytic component CDKC-1/CTK1
Species: Fragaria vesca
Database: MapMan bin assignment (PLAZA 5.0)
Identifier: 15.3.2.1.1
Parent bin: RNA biosynthesis > RNA polymerase II-dependent transcription > RNA polymerase-II phosphorylation/dephosphorylation > CTDK-I protein kinase complex

Genes assigned to this bin (3):
- FvH4_1g20740
- FvH4_3g16880
- FvH4_4g11370
